Pathway: Sesquiterpenoid and triterpenoid biosynthesis - Amphibacillus xylanus
KEGG pathway axl00909
Organism: Amphibacillus xylanus (Prokaryotes > Bacteria > Bacilli > Amphibacillus)
Genes are placed on KEGG's reference pathway by orthology. The organism may not use every step.
Class: Metabolism > Metabolism of terpenoids and polyketides

[Reactions]
  trans,trans-Farnesyl diphosphate => Presqualene diphosphate. 2 trans,trans-Farnesyl diphosphate <=> Diphosphate + Presqualene diphosphate (R00702, EC 2.5.1.21). Catalysed by farnesyl-diphosphate farnesyltransferase: AXY_13700.
  Presqualene diphosphate => Squalene. Presqualene diphosphate + NADPH + H+ <=> Diphosphate + Squalene + NADP+ (R02872, EC 2.5.1.21). Catalysed by farnesyl-diphosphate farnesyltransferase: AXY_13700.
